RNA processing > RNA homeostasis > Exon Junction complex (EJC) > peripheral components > component PYM
Lotus japonicus, MapMan bin assignment (MapMan store resource 543)

Identifier: 16.4.5.2.3
Parent bin: RNA processing > RNA homeostasis > Exon Junction complex (EJC) > peripheral components

Genes assigned to this bin (1):
- lotjagi6g1v0358100
